One subsystem of EMBL GEMs Nitratireductor basaltis UMTGB225, a genome-scale metabolic model of Nitratireductor basaltis UMTGB225: 116 reactions and 43 genes.
The model file names no subsystems; reactions are grouped by the subsystem or pathway that their identifiers have in BiGG, VMH, KEGG or MetaCyc, so a group may be only a fragment of its pathway.

reaction | equation | compartment | EC | gene rule | PMID
3-oxoacyl-[acyl-carrier-protein] reductase (n-C4:0) | Acetoacetyl-ACP + H+ + NADPH <-> (3R)-3-Hydroxyacyl-[acyl-carrier protein] + NADP+ | cytosol | 1.1.1.100 | WP_036478524.1 or WP_036478695.1 or WP_036481493.1 or WP_036485458.1 or WP_036486343.1 or WP_051914122.1 | -
3-hydroxyacyl-[acyl-carrier-protein] dehydratase (n-C4:0) | (3R)-3-Hydroxyacyl-[acyl-carrier protein] -> But-2-enoyl-[acyl-carrier protein] + H2O | cytosol | 4.2.1.58 | WP_036480788.1 or WP_036484655.1 | -
Enoyl-[acyl-carrier-protein] reductase (NADH) (n-C4:0) | But-2-enoyl-[acyl-carrier protein] + H+ + NADH -> Butyryl-ACP (n-C4:0ACP) + NAD+ | cytosol | 2.3.1.- | WP_036483142.1 | -
3-oxoacyl-[acyl-carrier-protein] synthase (n-C6:0) | Butyryl-ACP (n-C4:0ACP) + H+ + Malonyl-[acyl-carrier protein] -> 3-Oxohexanoyl-[acyl-carrier protein] + Acyl carrier protein + CO2 | cytosol | 2.3.1.86 | WP_036481271.1 or WP_036481486.1 or WP_036483145.1 or WP_036485025.1 | -
3-oxoacyl-[acyl-carrier-protein] reductase (n-C6:0) | 3-Oxohexanoyl-[acyl-carrier protein] + H+ + NADPH <-> (R)-3-Hydroxyhexanoyl-[acyl-carrier protein] + NADP+ | cytosol | 2.3.1.86 | WP_036478524.1 or WP_036478695.1 or WP_036481493.1 or WP_036485458.1 or WP_036486343.1 or WP_051914122.1 | -
3-hydroxyacyl-[acyl-carrier-protein] dehydratase (n-C6:0) | (R)-3-Hydroxyhexanoyl-[acyl-carrier protein] -> H2O + Trans-Hex-2-enoyl-[acyl-carrier protein] | cytosol | 4.2.1.59 | WP_036480788.1 or WP_036484655.1 | -
Enoyl-[acyl-carrier-protein] reductase (NADH) (n-C6:0) | H+ + NADH + Trans-Hex-2-enoyl-[acyl-carrier protein] -> Hexanoyl-ACP (n-C6:0ACP) + NAD+ | cytosol | 2.3.1.- | WP_036483142.1 | -
3-oxoacyl-[acyl-carrier-protein] synthase (n-C8:0) | H+ + Hexanoyl-ACP (n-C6:0ACP) + Malonyl-[acyl-carrier protein] -> 3-Oxooctanoyl-[acyl-carrier protein] + Acyl carrier protein + CO2 | cytosol | 2.3.1.86 | WP_036481271.1 or WP_036481486.1 or WP_036483145.1 or WP_036485025.1 | -
3-oxoacyl-[acyl-carrier-protein] reductase (n-C8:0) | 3-Oxooctanoyl-[acyl-carrier protein] + H+ + NADPH <-> (R)-3-Hydroxyoctanoyl-[acyl-carrier protein] + NADP+ | cytosol | 2.3.1.86 | WP_036478524.1 or WP_036478695.1 or WP_036481493.1 or WP_036485458.1 or WP_036486343.1 or WP_051914122.1 | -
3-hydroxyacyl-[acyl-carrier-protein] dehydratase (n-C8:0) | (R)-3-Hydroxyoctanoyl-[acyl-carrier protein] -> H2O + Trans-Oct-2-enoyl-[acyl-carrier protein] | cytosol | 4.2.1.59 | WP_036480788.1 or WP_036484655.1 | -
Enoyl-[acyl-carrier-protein] reductase (NADH) (n-C8:0) | H+ + NADH + Trans-Oct-2-enoyl-[acyl-carrier protein] -> NAD+ + Octanoyl-ACP (n-C8:0ACP) | cytosol | 2.3.1.- | WP_036483142.1 | -
3-oxoacyl-[acyl-carrier-protein] synthase (n-C10:0) | H+ + Malonyl-[acyl-carrier protein] + Octanoyl-ACP (n-C8:0ACP) -> 3-Oxodecanoyl-[acyl-carrier protein] + Acyl carrier protein + CO2 | cytosol | 2.3.1.86 | WP_036481271.1 or WP_036481486.1 or WP_036483145.1 or WP_036485025.1 | -
3-oxoacyl-[acyl-carrier-protein] reductase (n-C10:0) | 3-Oxodecanoyl-[acyl-carrier protein] + H+ + NADPH <-> (R)-3-Hydroxydecanoyl-[acyl-carrier protein] + NADP+ | cytosol | 2.3.1.86 | WP_036478524.1 or WP_036478695.1 or WP_036481493.1 or WP_036485458.1 or WP_036486343.1 or WP_051914122.1 | -
3-hydroxyacyl-[acyl-carrier-protein] dehydratase (n-C10:0) | (R)-3-Hydroxydecanoyl-[acyl-carrier protein] -> H2O + Trans-Dec-2-enoyl-[acyl-carrier protein] | cytosol | 4.2.1.59 | WP_036480788.1 or WP_036484655.1 | -
Enoyl-[acyl-carrier-protein] reductase (NADH) (n-C10:0) | H+ + NADH + Trans-Dec-2-enoyl-[acyl-carrier protein] -> Decanoyl-ACP (n-C10:0ACP) + NAD+ | cytosol | 2.3.1.- | WP_036483142.1 | -
3-oxoacyl-[acyl-carrier-protein] synthase (n-C12:0) | Decanoyl-ACP (n-C10:0ACP) + H+ + Malonyl-[acyl-carrier protein] -> 3-Oxododecanoyl-[acyl-carrier protein] + Acyl carrier protein + CO2 | cytosol | 2.3.1.86 | WP_036481271.1 or WP_036481486.1 or WP_036483145.1 or WP_036485025.1 | -
3-oxoacyl-[acyl-carrier-protein] reductase (n-C12:0) | 3-Oxododecanoyl-[acyl-carrier protein] + H+ + NADPH <-> (R)-3-Hydroxydodecanoyl-[acyl-carrier protein] + NADP+ | cytosol | 2.3.1.86 | WP_036478524.1 or WP_036478695.1 or WP_036481493.1 or WP_036485458.1 or WP_036486343.1 or WP_051914122.1 | -
3-hydroxyacyl-[acyl-carrier-protein] dehydratase (n-C12:0) | (R)-3-Hydroxydodecanoyl-[acyl-carrier protein] -> H2O + Trans-Dodec-2-enoyl-[acyl-carrier protein] | cytosol | 4.2.1.59 | WP_036480788.1 or WP_036484655.1 | -
Enoyl-[acyl-carrier-protein] reductase (NADH) (n-C12:0) | H+ + NADH + Trans-Dodec-2-enoyl-[acyl-carrier protein] -> Dodecanoyl-ACP (n-C12:0ACP) + NAD+ | cytosol | 2.3.1.- | WP_036483142.1 | -
3-oxoacyl-[acyl-carrier-protein] synthase (n-C14:0) | Dodecanoyl-ACP (n-C12:0ACP) + H+ + Malonyl-[acyl-carrier protein] -> 3-Oxotetradecanoyl-[acyl-carrier protein] + Acyl carrier protein + CO2 | cytosol | 2.3.1.86 | WP_036481271.1 or WP_036481486.1 or WP_036483145.1 or WP_036485025.1 | -
3-oxoacyl-[acyl-carrier-protein] reductase (n-C14:0) | 3-Oxotetradecanoyl-[acyl-carrier protein] + H+ + NADPH <-> (R)-3-Hydroxytetradecanoyl-[acyl-carrier protein] + NADP+ | cytosol | 2.3.1.86 | WP_036478524.1 or WP_036478695.1 or WP_036481493.1 or WP_036485458.1 or WP_036486343.1 or WP_051914122.1 | -
3-hydroxyacyl-[acyl-carrier-protein] dehydratase (n-C14:0) | (R)-3-Hydroxytetradecanoyl-[acyl-carrier protein] -> H2O + Trans-Tetradec-2-enoyl-[acyl-carrier protein] | cytosol | 4.2.1.59 | WP_036480788.1 or WP_036484655.1 | -
Enoyl-[acyl-carrier-protein] reductase (NADH) (n-C14:0) | H+ + NADH + Trans-Tetradec-2-enoyl-[acyl-carrier protein] -> Myristoyl-ACP (n-C14:0ACP) + NAD+ | cytosol | 2.3.1.- | WP_036483142.1 | -
3-oxoacyl-[acyl-carrier-protein] synthase (n-C16:0) | H+ + Malonyl-[acyl-carrier protein] + Myristoyl-ACP (n-C14:0ACP) -> 3-Oxohexadecanoyl-[acyl-carrier protein] + Acyl carrier protein + CO2 | cytosol | 2.3.1.86 | WP_036481271.1 or WP_036481486.1 or WP_036483145.1 or WP_036485025.1 | -
3-oxoacyl-[acyl-carrier-protein] reductase (n-C16:0) | 3-Oxohexadecanoyl-[acyl-carrier protein] + H+ + NADPH <-> R-3-hydroxypalmitoyl-[acyl-carrier protein] + NADP+ | cytosol | 2.3.1.86 | WP_036478524.1 or WP_036478695.1 or WP_036481493.1 or WP_036485458.1 or WP_036486343.1 or WP_051914122.1 | -
3-hydroxyacyl-[acyl-carrier-protein] dehydratase (n-C16:0) | R-3-hydroxypalmitoyl-[acyl-carrier protein] -> H2O + Trans-Hexadec-2-enoyl-[acyl-carrier protein] | cytosol | 4.2.1.59 | WP_036480788.1 or WP_036484655.1 | -
Enoyl-[acyl-carrier-protein] reductase (NADH) (n-C16:0) | H+ + NADH + Trans-Hexadec-2-enoyl-[acyl-carrier protein] -> NAD+ + Palmitoyl-ACP (n-C16:0ACP) | cytosol | 1.3.1.9 | WP_036483142.1 | -
3-oxoacyl-[acyl-carrier-protein] synthase (n-C18:0) | H+ + Malonyl-[acyl-carrier protein] + Palmitoyl-ACP (n-C16:0ACP) -> 3-Oxooctadecanoyl-[acyl-carrier protein] + Acyl carrier protein + CO2 | cytosol | 2.3.1.41 | WP_036481271.1 or WP_036481486.1 or WP_036483145.1 or WP_036485025.1 | -
3-oxoacyl-[acyl-carrier-protein] reductase (n-C18:0) | 3-Oxooctadecanoyl-[acyl-carrier protein] + H+ + NADPH <-> (R)-3-Hydroxyoctadecanoyl-[acyl-carrier protein] + NADP+ | cytosol | 1.1.1.100 | WP_036478524.1 or WP_036478695.1 or WP_036481493.1 or WP_036485458.1 or WP_036486343.1 or WP_051914122.1 | -
3-hydroxyacyl-[acyl-carrier-protein] dehydratase (n-C18:0) | (R)-3-Hydroxyoctadecanoyl-[acyl-carrier protein] -> H2O + Trans-octadec-2-enoyl-[acyl-carrier protein] | cytosol | 4.2.1.61 | WP_036480788.1 or WP_036484655.1 | -
Enoyl-[acyl-carrier-protein] reductase (NADH) (n-C18:0) | H+ + NADH + Trans-octadec-2-enoyl-[acyl-carrier protein] -> NAD+ + Octadecanoyl-ACP (n-C18:0ACP) | cytosol | 1.3.1.9 | WP_036483142.1 | -
Enoyl-[acyl-carrier-protein] reductase (NADPH) (n-C18:0) | H+ + NADPH + Trans-octadec-2-enoyl-[acyl-carrier protein] -> NADP+ + Octadecanoyl-ACP (n-C18:0ACP) | cytosol | 1.3.1.10 | WP_036483142.1 | -
Acyl-[acyl-carrier-protein] synthetase (n-C14:0) | Acyl carrier protein + ATP + Tetradecanoate (n-C14:0) -> AMP + Myristoyl-ACP (n-C14:0ACP) + Diphosphate | cytosol | 6.2.1.20 | WP_036482787.1 or (WP_036481489.1 and WP_036481528.1) | -
Acyl-[acyl-carrier-protein] synthetase  (n-C14:1) | Acyl carrier protein + ATP + Tetradecenoate (n-C14:1) -> AMP + Diphosphate + Cis-tetradec-7-enoyl-[acyl-carrier protein] (n-C14:1) | cytosol | 6.2.1.20 | WP_036482787.1 or (WP_036481489.1 and WP_036481528.1) | -
3-oxoacyl-[acyl-carrier-protein] synthase (n-C16:1) | H+ + Malonyl-[acyl-carrier protein] + Cis-tetradec-7-enoyl-[acyl-carrier protein] (n-C14:1) -> 3-oxo-cis-palm-9-eoyl-[acyl-carrier protein] + Acyl carrier protein + CO2 | cytosol | 2.3.1.41 | WP_036481271.1 or WP_036481486.1 or WP_036483145.1 or WP_036485025.1 | -
3-oxoacyl-[acyl-carrier-protein] reductase (n-C16:1) | 3-oxo-cis-palm-9-eoyl-[acyl-carrier protein] + H+ + NADPH -> (R)-3-hydroxy-cis-palm-9-eoyl-[acyl-carrier protein] + NADP+ | cytosol | 1.1.1.100 | WP_036478524.1 or WP_036478695.1 or WP_036481493.1 or WP_036485458.1 or WP_036486343.1 or WP_051914122.1 | -
3-hydroxyacyl-[acyl-carrier-protein] dehydratase (n-C16:1) | (R)-3-hydroxy-cis-palm-9-eoyl-[acyl-carrier protein] -> H2O + Trans-3-cis-9-palmitoleoyl-[acyl-carrier protein] | cytosol | 4.2.1.61 | WP_036480788.1 or WP_036484655.1 | -
Enoyl-[acyl-carrier-protein] reductase (NADH) (n-C16:1) | H+ + NADH + Trans-3-cis-9-palmitoleoyl-[acyl-carrier protein] -> Cis-hexadec-9-enoyl-[acyl-carrier protein] (n-C16:1) + NAD+ | cytosol | 1.3.1.9 | WP_036483142.1 | -
3-oxoacyl-[acyl-carrier-protein] synthase (n-C18:1) | H+ + Cis-hexadec-9-enoyl-[acyl-carrier protein] (n-C16:1) + Malonyl-[acyl-carrier protein] -> 3-oxo-cis-vacc-11-enoyl-[acyl-carrier protein] + Acyl carrier protein + CO2 | cytosol | 2.3.1.179 | WP_036481271.1 or WP_036481486.1 or WP_036483145.1 or WP_036485025.1 | -
3-oxoacyl-[acyl-carrier-protein] reductase (n-C18:1) | 3-oxo-cis-vacc-11-enoyl-[acyl-carrier protein] + H+ + NADPH -> (R)-3-hydroxy-cis-vacc-11-enoyl-[acyl-carrier protein] + NADP+ | cytosol | 1.1.1.100 | WP_036478524.1 or WP_036478695.1 or WP_036481493.1 or WP_036485458.1 or WP_036486343.1 or WP_051914122.1 | -
3-hydroxyacyl-[acyl-carrier-protein] dehydratase (n-C18:1) | (R)-3-hydroxy-cis-vacc-11-enoyl-[acyl-carrier protein] -> H2O + Trans-3-cis-11-vacceoyl-[acyl-carrier protein] | cytosol | 4.2.1.61 | WP_036480788.1 or WP_036484655.1 | -
Enoyl-[acyl-carrier-protein] reductase (NADH) (n-C18:1) | H+ + NADH + Trans-3-cis-11-vacceoyl-[acyl-carrier protein] -> NAD+ + Cis-octadec-11-enoyl-[acyl-carrier protein] (n-C18:1) | cytosol | 1.3.1.9 | WP_036483142.1 | -
Enoyl-[acyl-carrier-protein] reductase (NADPH) (n-C18:1) | H+ + NADPH + Trans-3-cis-11-vacceoyl-[acyl-carrier protein] -> NADP+ + Cis-octadec-11-enoyl-[acyl-carrier protein] (n-C18:1) | cytosol | 1.3.1.10 | WP_036483142.1 | -
Acyl-[acyl-carrier-protein] synthetase  (n-C16:0) | Acyl carrier protein + ATP + Hexadecanoate (n-C16:0) -> AMP + Palmitoyl-ACP (n-C16:0ACP) + Diphosphate | cytosol | 6.2.1.20 | WP_036482787.1 or (WP_036481489.1 and WP_036481528.1) | -
Acyl-[acyl-carrier-protein] synthetase  (n-C16:1) | Acyl carrier protein + ATP + Hexadecenoate (n-C16:1) -> AMP + Cis-hexadec-9-enoyl-[acyl-carrier protein] (n-C16:1) + Diphosphate | cytosol | - | WP_036482787.1 or (WP_036481489.1 and WP_036481528.1) | -
Acyl-[acyl-carrier-protein] synthetase  (n-C18:1) | Acyl carrier protein + ATP + Octadecenoate (n-C18:1) -> AMP + Cis-octadec-11-enoyl-[acyl-carrier protein] (n-C18:1) + Diphosphate | cytosol | - | WP_036482787.1 or (WP_036481489.1 and WP_036481528.1) | -
Acyl-[acyl-carrier-protein] synthetase  (n-C18:0) | Acyl carrier protein + ATP + Octadecanoate (n-C18:0) -> AMP + Octadecanoyl-ACP (n-C18:0ACP) + Diphosphate | cytosol | 6.2.1.20 | WP_036482787.1 or (WP_036481489.1 and WP_036481528.1) | -
Acyl-[acyl-carrier-protein] synthetase  (n-C12:0) | Acyl carrier protein + ATP + Dodecanoate (n-C12:0) -> AMP + Dodecanoyl-ACP (n-C12:0ACP) + Diphosphate | cytosol | 6.2.1. | WP_036482787.1 or (WP_036481489.1 and WP_036481528.1) | -
Acyl-[acyl-carrier-protein] synthetase  (n-C10:0) | Acyl carrier protein + ATP + Decanoate (n-C10:0) -> AMP + Decanoyl-ACP (n-C10:0ACP) + Diphosphate | cytosol | 6.2.1.20 | WP_036482787.1 or (WP_036481489.1 and WP_036481528.1) | -
Acyl-[acyl-carrier-protein] synthetase  (n-C8:0) | Acyl carrier protein + ATP + Octanoate (n-C8:0) -> AMP + Octanoyl-ACP (n-C8:0ACP) + Diphosphate | cytosol | 6.2.1. | WP_036482787.1 or (WP_036481489.1 and WP_036481528.1) | -
Enoyl-[acyl-carrier-protein] reductase (NADPH) (n-C16:1) | H+ + NADPH + Trans-3-cis-9-palmitoleoyl-[acyl-carrier protein] -> Cis-hexadec-9-enoyl-[acyl-carrier protein] (n-C16:1) + NADP+ | cytosol | 1.3.1.10 | WP_036483142.1 | -
Enoyl-[acyl-carrier-protein] reductase (NADPH) (n-C16:0) | H+ + NADPH + Trans-Hexadec-2-enoyl-[acyl-carrier protein] -> NADP+ + Palmitoyl-ACP (n-C16:0ACP) | cytosol | 1.3.1.10 | WP_036483142.1 | -
Enoyl-[acyl-carrier-protein] reductase (NADPH) (n-C14:0) | H+ + NADPH + Trans-Tetradec-2-enoyl-[acyl-carrier protein] -> Myristoyl-ACP (n-C14:0ACP) + NADP+ | cytosol | 2.3.1.86 | WP_036483142.1 | -
Enoyl-[acyl-carrier-protein] reductase (NADPH) (n-C12:0) | H+ + NADPH + Trans-Dodec-2-enoyl-[acyl-carrier protein] -> Dodecanoyl-ACP (n-C12:0ACP) + NADP+ | cytosol | 2.3.1.86 | WP_036483142.1 | -
Enoyl-[acyl-carrier-protein] reductase (NADPH) (n-C10:0) | H+ + NADPH + Trans-Dec-2-enoyl-[acyl-carrier protein] -> Decanoyl-ACP (n-C10:0ACP) + NADP+ | cytosol | 2.3.1.86 | WP_036483142.1 | -
Trans-2-decenoyl-ACP isomerase | Trans-Dec-2-enoyl-[acyl-carrier protein] <-> Cis-dec-3-enoyl-[acyl-carrier protein] (n-C10:1) | cytosol | - | WP_036480788.1 or WP_036484655.1 | -
3-oxoacyl-[acyl-carrier-protein] synthase (n-C12:1) | Cis-dec-3-enoyl-[acyl-carrier protein] (n-C10:1) + H+ + Malonyl-[acyl-carrier protein] -> 3-oxo-cis-dodec-5-enoyl-[acyl-carrier protein] + Acyl carrier protein + CO2 | cytosol | 2.3.1.41 | WP_036481271.1 or WP_036481486.1 or WP_036483145.1 or WP_036485025.1 | -
3-oxoacyl-[acyl-carrier-protein] reductase (n-C12:1) | 3-oxo-cis-dodec-5-enoyl-[acyl-carrier protein] + H+ + NADPH -> (R)-3-hydroxy-cis-dodec-5-enoyl-[acyl-carrier protein] + NADP+ | cytosol | 1.1.1.100 | WP_036478524.1 or WP_036478695.1 or WP_036481493.1 or WP_036485458.1 or WP_036486343.1 or WP_051914122.1 | -
3-hydroxyacyl-[acyl-carrier-protein] dehydratase (n-C12:1) | (R)-3-hydroxy-cis-dodec-5-enoyl-[acyl-carrier protein] -> H2O + Trans-3-cis-5-dodecenoyl-[acyl-carrier protein] | cytosol | 4.2.1.61 | WP_036480788.1 or WP_036484655.1 | -
Enoyl-[acyl-carrier-protein] reductase (NADH) (n-C12:1) | H+ + NADH + Trans-3-cis-5-dodecenoyl-[acyl-carrier protein] -> Cis-dodec-5-enoyl-[acyl-carrier protein] (n-C12:1) + NAD+ | cytosol | 1.3.1.9 | WP_036483142.1 | -
3-oxoacyl-[acyl-carrier-protein] synthase (n-C14:1) | Cis-dodec-5-enoyl-[acyl-carrier protein] (n-C12:1) + H+ + Malonyl-[acyl-carrier protein] -> 3-oxo-cis-myristol-7-eoyl-[acyl-carrier protein] + Acyl carrier protein + CO2 | cytosol | 2.3.1.41 | WP_036481271.1 or WP_036481486.1 or WP_036483145.1 or WP_036485025.1 | -
3-oxoacyl-[acyl-carrier-protein] reductase (n-C14:1) | 3-oxo-cis-myristol-7-eoyl-[acyl-carrier protein] + H+ + NADPH -> (R)-3-hydroxy-cis-myristol-7-eoyl-[acyl-carrier protein] + NADP+ | cytosol | 1.1.1.100 | WP_036478524.1 or WP_036478695.1 or WP_036481493.1 or WP_036485458.1 or WP_036486343.1 or WP_051914122.1 | -
3-hydroxyacyl-[acyl-carrier-protein] dehydratase (n-C14:1) | (R)-3-hydroxy-cis-myristol-7-eoyl-[acyl-carrier protein] -> H2O + Trans-3-cis-7-myristoleoyl-[acyl-carrier protein] | cytosol | 4.2.1.61 | WP_036480788.1 or WP_036484655.1 | -
Enoyl-[acyl-carrier-protein] reductase (NADH) (n-C14:1) | H+ + NADH + Trans-3-cis-7-myristoleoyl-[acyl-carrier protein] -> NAD+ + Cis-tetradec-7-enoyl-[acyl-carrier protein] (n-C14:1) | cytosol | 1.3.1.9 | WP_036483142.1 | -
Enoyl-[acyl-carrier-protein] reductase (NADPH) (n-C14:1) | H+ + NADPH + Trans-3-cis-7-myristoleoyl-[acyl-carrier protein] -> NADP+ + Cis-tetradec-7-enoyl-[acyl-carrier protein] (n-C14:1) | cytosol | 1.3.1.10 | WP_036483142.1 | -
Enoyl-[acyl-carrier-protein] reductase (NADPH) (n-C12:1) | H+ + NADPH + Trans-3-cis-5-dodecenoyl-[acyl-carrier protein] -> Cis-dodec-5-enoyl-[acyl-carrier protein] (n-C12:1) + NADP+ | cytosol | 1.3.1.10 | WP_036483142.1 | -
Enoyl-[acyl-carrier-protein] reductase (NADPH) (n-C8:0) | H+ + NADPH + Trans-Oct-2-enoyl-[acyl-carrier protein] -> NADP+ + Octanoyl-ACP (n-C8:0ACP) | cytosol | 2.3.1.86 | WP_036483142.1 | -
Enoyl-[acyl-carrier-protein] reductase (NADPH) (n-C6:0) | H+ + NADPH + Trans-Hex-2-enoyl-[acyl-carrier protein] -> Hexanoyl-ACP (n-C6:0ACP) + NADP+ | cytosol | 2.3.1.86 | WP_036483142.1 | -
Enoyl-[acyl-carrier-protein] reductase (NADPH) (n-C4:0) | But-2-enoyl-[acyl-carrier protein] + H+ + NADPH -> Butyryl-ACP (n-C4:0ACP) + NADP+ | cytosol | 2.3.1.86 | WP_036483142.1 | -
D-alanine-D-alanine ligase (reversible) | 2 D-Alanine + ATP <-> ADP + D-Alanyl-D-alanine + H+ + Phosphate | cytosol | 6.3.2.4 | WP_036479818.1 | -
UDP-N-acetylmuramoyl-L-alanyl-D-glutamyl-meso-2,6-diaminopimeloyl-D-alanyl-D-alanine synthetase | D-Alanyl-D-alanine + ATP + UDP-N-acetylmuramoyl-L-alanyl-D-gamma-glutamyl-meso-2,6-diaminopimelate -> ADP + H+ + Phosphate + UDP-N-acetylmuramoyl-L-alanyl-D-glutamyl-meso-2,6-diaminopimeloyl-D-alanyl-D-alanine | cytosol | 6.3.2.10 | WP_036479800.1 | -
Phospho-N-acetylmuramoyl-pentapeptide-transferase (meso-2,6-diaminopimelate) | Undecaprenyl phosphate + UDP-N-acetylmuramoyl-L-alanyl-D-glutamyl-meso-2,6-diaminopimeloyl-D-alanyl-D-alanine -> Undecaprenyl-diphospho-N-acetylmuramoyl-L-alanyl-D-glutamyl-meso-2,6-diaminopimeloyl-D-alanyl-D-alanine + UMP | cytosol | 2.7.8.13 | WP_036479802.1 | -
UDP-N-acetylglucosamine-N-acetylmuramyl-(pentapeptide)pyrophosphoryl-undecaprenol N-acetylglucosamine transferase | UDP-N-acetyl-D-glucosamine + Undecaprenyl-diphospho-N-acetylmuramoyl-L-alanyl-D-glutamyl-meso-2,6-diaminopimeloyl-D-alanyl-D-alanine -> H+ + Undecaprenyl-diphospho-N-acetylmuramoyl-(N-acetylglucosamine)-L-ala-D-glu-meso-2,6-diaminopimeloyl-D-ala-D-ala + UDP | cytosol | 2.4.1.227 | WP_036479810.1 | -
Ethanolamine ammonia-lyase | Ethanolamine -> Acetaldehyde + Ammonium | cytosol | 4.3.1.7 | - | -
Fatty-acid-CoA ligase (decanoate transport via vectoral Co-A coupling) | ATP [cytosol] + CoA [cytosol] + Decanoate (n-C10:0) [periplasm] + H+ [periplasm] -> AMP [cytosol] + Decanoyl-CoA (n-C10:0CoA) [cytosol] + H+ [cytosol] + Diphosphate [cytosol] | several | - | WP_036481889.1 or WP_036482971.1 or WP_036486267.1 | -
Fatty-acid-CoA thioesterase (decanoate) | Decanoyl-CoA (n-C10:0CoA) + H2O -> CoA + Decanoate (n-C10:0) + H+ | cytosol | 3.1.2.2 | WP_036485802.1 | -
Fatty-acid-CoA ligase (dodecanoate transport via vectoral Co-A coupling) | ATP [cytosol] + CoA [cytosol] + Dodecanoate (n-C12:0) [periplasm] + H+ [periplasm] -> AMP [cytosol] + Dodecanoyl-CoA (n-C12:0CoA) [cytosol] + H+ [cytosol] + Diphosphate [cytosol] | several | - | WP_036481889.1 or WP_036482971.1 or WP_036486267.1 | -
Fatty-acid-CoA thioesterase (dodecanoate) | Dodecanoyl-CoA (n-C12:0CoA) + H2O -> CoA + Dodecanoate (n-C12:0) + H+ | cytosol | 3.1.2.2 | WP_036485802.1 | -
Fatty-acid-CoA ligase (tetradecanoate transport via vectoral Co-A coupling) | ATP [cytosol] + CoA [cytosol] + H+ [periplasm] + Tetradecanoate (n-C14:0) [periplasm] -> AMP [cytosol] + H+ [cytosol] + Diphosphate [cytosol] + Tetradecanoyl-CoA (n-C14:0CoA) [cytosol] | several | - | WP_036481889.1 or WP_036482971.1 or WP_036486267.1 | -
Fatty-acid-CoA thioesterase (tetradecanoate) | H2O + Tetradecanoyl-CoA (n-C14:0CoA) -> CoA + H+ + Tetradecanoate (n-C14:0) | cytosol | 3.1.2.2 | WP_036479538.1 or WP_036485802.1 | -
Fatty-acid-CoA ligase (tetradecenoate transport via vectoral Co-A coupling) | ATP [cytosol] + CoA [cytosol] + H+ [periplasm] + Tetradecenoate (n-C14:1) [periplasm] -> AMP [cytosol] + H+ [cytosol] + Diphosphate [cytosol] + Tetradecenoyl-CoA (n-C14:1CoA) [cytosol] | several | - | WP_036481889.1 or WP_036482971.1 | -
Fatty-acid-CoA thioesterase (tetradecenoate) | H2O + Tetradecenoyl-CoA (n-C14:1CoA) -> CoA + H+ + Tetradecenoate (n-C14:1) | cytosol | - | WP_036485802.1 | -
Fatty-acid-CoA ligase (hexadecanoate transport via vectoral Co-A coupling) | ATP [cytosol] + CoA [cytosol] + H+ [periplasm] + Hexadecanoate (n-C16:0) [periplasm] -> AMP [cytosol] + H+ [cytosol] + Palmitoyl-CoA (n-C16:0CoA) [cytosol] + Diphosphate [cytosol] | several | - | WP_036481889.1 or WP_036482971.1 or WP_036486267.1 | -
Fatty-acid-CoA thioesterase (hexadecanoate) | H2O + Palmitoyl-CoA (n-C16:0CoA) -> CoA + H+ + Hexadecanoate (n-C16:0) | cytosol | 3.1.2.22 | WP_036479538.1 or WP_036485802.1 | -
Fatty-acid-CoA ligase (hexadecenoate transport via vectoral Co-A coupling) | ATP [cytosol] + CoA [cytosol] + H+ [periplasm] + Hexadecenoate (n-C16:1) [periplasm] -> AMP [cytosol] + H+ [cytosol] + Hexadecenoyl-CoA (n-C16:1CoA) [cytosol] + Diphosphate [cytosol] | several | - | WP_036481889.1 or WP_036482971.1 | -
Fatty-acid-CoA thioesterase (hexadecenoate) | H2O + Hexadecenoyl-CoA (n-C16:1CoA) -> CoA + H+ + Hexadecenoate (n-C16:1) | cytosol | - | WP_036479538.1 or WP_036485802.1 | -
Fatty-acid-CoA ligase (octadecanoate transport via vectoral Co-A coupling) | ATP [cytosol] + CoA [cytosol] + H+ [periplasm] + Octadecanoate (n-C18:0) [periplasm] -> AMP [cytosol] + H+ [cytosol] + Diphosphate [cytosol] + Stearoyl-CoA (n-C18:0CoA) [cytosol] | several | - | WP_036481889.1 or WP_036482971.1 | -
Fatty-acid-CoA thioesterase (octadecanoate) | H2O + Stearoyl-CoA (n-C18:0CoA) -> CoA + H+ + Octadecanoate (n-C18:0) | cytosol | 3.1.2.2 | WP_036485802.1 | -
Fatty-acid-CoA ligase (octadecenoate transport via vectoral Co-A coupling) | ATP [cytosol] + CoA [cytosol] + H+ [periplasm] + Octadecenoate (n-C18:1) [periplasm] -> AMP [cytosol] + H+ [cytosol] + Octadecenoyl-CoA (n-C18:1CoA) [cytosol] + Diphosphate [cytosol] | several | - | WP_036481889.1 or WP_036482971.1 | -
Fatty-acid-CoA thioesterase (octadecenoate) | H2O + Octadecenoyl-CoA (n-C18:1CoA) -> CoA + H+ + Octadecenoate (n-C18:1) | cytosol | - | WP_036485802.1 | -
Fatty-acid-CoA ligase (hexanoate transport via vectoral Co-A coupling) | ATP [cytosol] + CoA [cytosol] + H+ [periplasm] + Hexanoate (n-C6:0) [periplasm] -> AMP [cytosol] + H+ [cytosol] + Hexanoyl-CoA (n-C6:0CoA) [cytosol] + Diphosphate [cytosol] | several | - | WP_036481889.1 or WP_036482971.1 or WP_036486267.1 | -
Fatty-acid-CoA thioesterase (hexanoate) | H2O + Hexanoyl-CoA (n-C6:0CoA) -> CoA + H+ + Hexanoate (n-C6:0) | cytosol | - | WP_036485802.1 | -
Fatty-acid-CoA ligase (octanoate transport via vectoral Co-A coupling) | ATP [cytosol] + CoA [cytosol] + H+ [periplasm] + Octanoate (n-C8:0) [periplasm] -> AMP [cytosol] + H+ [cytosol] + Octanoyl-CoA (n-C8:0CoA) [cytosol] + Diphosphate [cytosol] | several | - | WP_036481889.1 or WP_036482971.1 or WP_036486267.1 | -
Fatty-acid-CoA thioesterase (octanoate) | H2O + Octanoyl-CoA (n-C8:0CoA) -> CoA + H+ + Octanoate (n-C8:0) | cytosol | - | WP_036485802.1 | -
Glucosamine-1-phosphate N-acetyltransferase | Acetyl-CoA + D-Glucosamine 1-phosphate -> N-Acetyl-D-glucosamine 1-phosphate + CoA + H+ | cytosol | 2.3.1.157 | WP_036480589.1 | -
UDP-N-acetylglucosamine diphosphorylase | N-Acetyl-D-glucosamine 1-phosphate + H+ + UTP -> Diphosphate + UDP-N-acetyl-D-glucosamine | cytosol | 2.7.7.23 | WP_036480589.1 | -
UDP-N-acetylglucosamine 1-carboxyvinyltransferase | Phosphoenolpyruvate + UDP-N-acetyl-D-glucosamine -> Phosphate + UDP-N-acetyl-3-O-(1-carboxyvinyl)-D-glucosamine | cytosol | 2.5.1.7 | WP_036482619.1 | -
UDP-N-acetylenolpyruvoylglucosamine reductase | H+ + NADPH + UDP-N-acetyl-3-O-(1-carboxyvinyl)-D-glucosamine -> NADP+ + UDP-N-acetylmuramate | cytosol | 1.3.1.98 | WP_036479816.1 | -
UDP-N-acetylmuramoyl-L-alanine synthetase | L-Alanine + ATP + UDP-N-acetylmuramate -> ADP + H+ + Phosphate + UDP-N-acetylmuramoyl-L-alanine | cytosol | 6.3.2.8 | WP_036479813.1 | -
UDP-N-acetylmuramoyl-L-alanyl-D-glutamate synthetase | ATP + D-Glutamate + UDP-N-acetylmuramoyl-L-alanine -> ADP + H+ + Phosphate + UDP-N-acetylmuramoyl-L-alanyl-D-glutamate | cytosol | 6.3.2.9 | WP_036479804.1 | -
UDP-N-acetylmuramoyl-L-alanyl-D-glutamyl-meso-2,6-diaminopimelate synthetase | Meso-2,6-Diaminoheptanedioate + ATP + UDP-N-acetylmuramoyl-L-alanyl-D-glutamate -> ADP + H+ + Phosphate + UDP-N-acetylmuramoyl-L-alanyl-D-gamma-glutamyl-meso-2,6-diaminopimelate | cytosol | 6.3.2.13 | WP_036479797.1 | -
UTP-glucose-1-phosphate uridylyltransferase (irreversible) | D-Glucose 1-phosphate + H+ + UTP -> Diphosphate + UDPglucose | cytosol | 2.7.7.9 | WP_036478731.1 | -
UDPglucose 6-dehydrogenase | H2O + 2 NAD+ + UDPglucose -> 3 H+ + 2 NADH + UDP-D-glucuronate | cytosol | 1.1.1.22 | WP_036480613.1 or WP_051913635.1 | -
Glutamine-fructose-6-phosphate transaminase | D-Fructose 6-phosphate + L-Glutamine -> D-Glucosamine 6-phosphate + L-Glutamate | cytosol | 2.6.1.16 | WP_036480520.1 | -
Phosphoglucosamine mutase | D-Glucosamine 1-phosphate <-> D-Glucosamine 6-phosphate | cytosol | 5.4.2.10 | WP_036486042.1 | -
Glutamate racemase | D-Glutamate <-> L-Glutamate | cytosol | 5.1.1.3 | WP_036480965.1 | -
Murein D,D-carboxypeptidase (murein5px4p) (periplasm) | H2O + Two disacharide linked murein units, pentapeptide crosslinked tetrapeptide (A2pm->D-ala) (middle of chain) -> D-Alanine + Two disacharide linked murein units, tetrapeptide corsslinked tetrapeptide (A2pm->D-ala) (middle of chain) | extracellular space | 3.4.16.4 | WP_081871102.1 | -
Murein D,D-carboxypeptidase (murein5px4px4p) (periplasm) | H2O + Three disacharide linked murein units (pentapeptide crosslinked tetrapeptide (A2pm->D-ala) tetrapeptide corsslinked tetrapeptide (A2pm->D-ala)) (middle of chain) -> D-Alanine + Three disacharide linked murein units (tetrapeptide crosslinked tetrapeptide (A2pm->D-ala) & tetrapeptide corsslinked tetrapeptide (A2pm->D-ala)) (middle of chain) | extracellular space | 3.4.16.4 | WP_081871102.1 | -
Murein D,D-carboxypeptidase (murein5p5p) (periplasm) | H2O + Two linked disacharide pentapeptide murein units (uncrosslinked, middle of chain) -> D-Alanine + Two linked disacharide pentapeptide and tetrapeptide murein units (uncrosslinked, middle of chain) | extracellular space | 3.4.16.4 | WP_081871102.1 | -
Murein D,D-carboxypeptidase (murein5p4p) (periplasm) | H2O + Two linked disacharide pentapeptide and tetrapeptide murein units (uncrosslinked, middle of chain) -> D-Alanine + Two linked disacharide tetrapeptide murein units (uncrosslinked, middle of chain) | extracellular space | 3.4.16.4 | WP_081871102.1 | -
Murein D,D-carboxypeptidase (murein5p3p) (periplasm) | H2O + Two linked disacharide pentapeptide and tripeptide murein units (uncrosslinked, middle of chain) -> D-Alanine + Two linked disacharide tetrapeptide and tripeptide murein units (uncrosslinked, middle of chain) | extracellular space | 3.4.16.4 | WP_081871102.1 | -
Myo-inositol 1-phosphatase | H2O + 1D-myo-Inositol 1-phosphate -> Myo-Inositol + Phosphate | cytosol | 3.1.3.25 | WP_036482312.1 or WP_036483551.1 or WP_036486004.1 | -
Undecaprenyl-diphosphatase | H2O + Undecaprenyl diphosphate -> H+ + Phosphate + Undecaprenyl phosphate | cytosol | - | WP_036484851.1 | -
GDP-mannose mannosyl hydrolase | GDP-D-mannose + H2O -> GDP + H+ + D-Mannose | cytosol | - | - | -
GDP-mannose phyrophosphatase | GDP-D-mannose + H2O -> GMP + 2 H+ + D-Mannose 1-phosphate | cytosol | 3.6.1.21 | - | -
Mannose-1-phosphate guanylyltransferase (GDP) | GDP + H+ + D-Mannose 1-phosphate -> GDP-D-mannose + Phosphate | cytosol | 2.7.7.22 | WP_036482116.1 | -

Genes: WP_036480788.1, WP_036484655.1, WP_036478524.1, WP_036478695.1, WP_036481493.1, WP_036485458.1, WP_036486343.1, WP_051914122.1, WP_036481271.1, WP_036481486.1, WP_036483145.1, WP_036485025.1, WP_036482787.1, WP_036481489.1, WP_036481528.1, WP_036479818.1, WP_036483142.1, WP_036485802.1, WP_036479538.1, WP_036481889.1, WP_036482971.1, WP_036486267.1, WP_036480589.1, WP_036478731.1, WP_036480520.1, WP_036480965.1, WP_036482116.1, WP_081871102.1, WP_036482312.1, WP_036483551.1, WP_036486004.1, WP_036479802.1, WP_036486042.1, WP_036479797.1, WP_036482619.1, WP_036479810.1, WP_036479804.1, WP_036479813.1, WP_036479816.1, WP_036484851.1, WP_036480613.1, WP_051913635.1, WP_036479800.1

Subsystem: Cell Envelope Biosynthesis